# Biotin metabolism - Candidatus Palibaumannia cicadellinicola B-GSS
KEGG pathway bcig00780
Organism: Candidatus Palibaumannia cicadellinicola B-GSS (Prokaryotes > Bacteria > other Gammaproteobacteria > Palibaumannia)
Genes are placed on KEGG's reference pathway by orthology. The organism may not use every step.
Class: Metabolism > Metabolism of cofactors and vitamins

Biotin (vitamin H or vitamin B7) is the essential cofactor of biotin-dependent carboxylases, such as pyruvate carboxylase and acetyl-CoA carboxylase. Mammals cannot synthesize biotin, while in bacteria, fungi, and plants it is synthesized from pimelate thioester through different pathways. In E. coli and many organisms, pimelate thioester is derived from malonyl-ACP. The pathway starts with the methylation to malonyl-ACP methyl ester, followed by the fatty acid chain elongation cycle to form pimeloyl-ACP methyl ester, which is then demethylated to form pimeloyl-ACP. Pimeloyl-ACP is converted to biotin through the final four steps in the biotin bicyclic ring assembly, which are conserved among biotin-producing organisms. In B. subtilis, biotin is derived from pimeloyl-ACP formed by oxidative cleavage of long-chain acyl-ACPs. Some bacteria synthesize biotin from pimeloyl-CoA derived from pimelate. Biotin is covalently attached to biotin-dependent carboxylase by biotin protein ligase, also known as holocarboxylase synthase in mammals, to form an active holocarboxylase. After degradation of the biotinylated carboxylase into biocytin, it is further degraded by biotinidase to release free biotin, which is recycled in holocarboxylase synthesis. Biotin is catabolized by beta-oxidation of the valeric acid side chain or oxidation of sulfur in the heterocyclic ring.

Pimeloyl-ACP biosynthesis, BioC-BioH pathway, malonyl-ACP => pimeloyl-ACP (module M00572, partly present):
(1) Malonyl-[acyl-carrier protein] => Malonyl-[acp] methyl ester. Reaction R09543. No gene is listed for this step.
(2) Malonyl-[acp] methyl ester => 3-Ketoglutaryl-[acp] methyl ester. Malonyl-[acp] methyl ester + Malonyl-[acyl-carrier protein] <=> 3-Ketoglutaryl-[acp] methyl ester + CO2 + Acyl-carrier protein (R10115, EC 2.3.1.41). Catalysed by 3-oxoacyl-[acyl-carrier-protein] synthase I: fabB (AB162_308).
(3) 3-Ketoglutaryl-[acp] methyl ester => 3-Hydroxyglutaryl-[acp] methyl ester. 3-Ketoglutaryl-[acp] methyl ester + NADPH + H+ <=> 3-Hydroxyglutaryl-[acp] methyl ester + NADP+ (R10116, EC 1.1.1.100). Catalysed by 3-oxoacyl-[acyl-carrier protein] reductase: fabG (AB162_383).
(4) 3-Hydroxyglutaryl-[acp] methyl ester => Enoylglutaryl-[acp] methyl ester. 3-Hydroxyglutaryl-[acp] methyl ester <=> Enoylglutaryl-[acp] methyl ester + H2O (R10117, EC 4.2.1.59). Catalysed by 3-hydroxyacyl-[acyl-carrier-protein] dehydratase: fabZ (AB162_486).
(5) Enoylglutaryl-[acp] methyl ester => Glutaryl-[acp] methyl ester. Enoylglutaryl-[acp] methyl ester + NADPH + H+ <=> Glutaryl-[acp] methyl ester + NADP+ (R10118, EC 1.3.1.10). Catalysed by enoyl-[acyl-carrier protein] reductase I: fabI (AB162_243).
(6) Glutaryl-[acp] methyl ester => 3-Ketopimeloyl-[acp] methyl ester. Glutaryl-[acp] methyl ester + Malonyl-[acyl-carrier protein] <=> 3-Ketopimeloyl-[acp] methyl ester + CO2 + Acyl-carrier protein (R10119, EC 2.3.1.41). Catalysed by 3-oxoacyl-[acyl-carrier-protein] synthase I: fabB.
(7) 3-Ketopimeloyl-[acp] methyl ester => 3-Hydroxypimeloyl-[acp] methyl ester. 3-Ketopimeloyl-[acp] methyl ester + NADPH + H+ <=> 3-Hydroxypimeloyl-[acp] methyl ester + NADP+ (R10120, EC 1.1.1.100). Catalysed by 3-oxoacyl-[acyl-carrier protein] reductase: fabG.
(8) 3-Hydroxypimeloyl-[acp] methyl ester => Enoylpimeloyl-[acp] methyl ester. 3-Hydroxypimeloyl-[acp] methyl ester <=> Enoylpimeloyl-[acp] methyl ester + H2O (R10121, EC 4.2.1.59). Catalysed by 3-hydroxyacyl-[acyl-carrier-protein] dehydratase: fabZ.
(9) Enoylpimeloyl-[acp] methyl ester => Pimeloyl-[acyl-carrier protein] methyl ester. Enoylpimeloyl-[acp] methyl ester + NADPH + H+ <=> Pimeloyl-[acyl-carrier protein] methyl ester + NADP+ (R10122, EC 1.3.1.10). Catalysed by enoyl-[acyl-carrier protein] reductase I: fabI.
(10) Pimeloyl-[acyl-carrier protein] methyl ester => Pimeloyl-[acyl-carrier protein]. Reaction R09725. No gene is listed for this step.

Further reactions:
  Biotin => Biotinyl-5'-AMP. ATP + Biotin <=> Diphosphate + Biotinyl-5'-AMP (R01074, EC 6.3.4.15). Catalysed by BirA family transcriptional regulator, biotin operon repressor / biotin---[acetyl-CoA-carboxylase] ligase: birA (AB162_451).
  Biotinyl-5'-AMP => Holo-[carboxylase]. Biotinyl-5'-AMP + Apo-[carboxylase] <=> AMP + Holo-[carboxylase] (R05145, EC 6.3.4.15). Catalysed by BirA family transcriptional regulator, biotin operon repressor / biotin---[acetyl-CoA-carboxylase] ligase: birA.

Compounds on the reference map, across all species:
L-Lysine; Urea; Biotin; 7,8-Diaminononanoate; Pimeloyl-CoA; 8-Amino-7-oxononanoate; Malonyl-[acyl-carrier protein]; Biotinyl-CoA; Dethiobiotin; Pimelate; Biocytin; Biotinyl-5'-AMP; Holo-[carboxylase]; Malonyl-[acp] methyl ester; Pimeloyl-[acyl-carrier protein]; Pimeloyl-[acyl-carrier protein] methyl ester; 3-Ketoglutaryl-[acp] methyl ester; 3-Hydroxyglutaryl-[acp] methyl ester; Enoylglutaryl-[acp] methyl ester; Glutaryl-[acp] methyl ester; 3-Ketopimeloyl-[acp] methyl ester; 3-Hydroxypimeloyl-[acp] methyl ester; Enoylpimeloyl-[acp] methyl ester; Bisnorbiotin; Tetranorbiotin; Biotin sulfoxide; Biotin sulfone; Long-chain acyl-[acyl-carrier protein]; 8-Amino-7-(carboxyamino)nonanoate

Related pathways:
  Fatty acid biosynthesis
